Biosynthesis of various plant secondary metabolites - Mannheimia pernigra 17CN0883
KEGG pathway mpeg00999
Organism: Mannheimia pernigra 17CN0883 (Prokaryotes > Bacteria > other Gammaproteobacteria > Mannheimia)
The steps and any description are KEGG's general ones. This genome's genes are matched to them by orthology.
Class: Metabolism > Biosynthesis of other secondary metabolites

## Reactions
* L-Methionine => S-Adenosyl-L-methionine. Orthophosphate + Diphosphate + S-Adenosyl-L-methionine <=> ATP + L-Methionine + H2O (R00177, EC 2.5.1.6). Catalysed by S-adenosylmethionine synthetase: metK (HV560_09675).
* 3-Dehydroshikimate => 3,5-Dehydroshikimate. 3-Dehydroshikimate + NADP+ <=> 3,5-Dehydroshikimate + NADPH + H+ (R12885, EC 1.1.1.25). Catalysed by shikimate dehydrogenase: aroE (HV560_05400).
